Folate biosynthesis - Flavobacterium album
KEGG pathway falb00790
Organism: Flavobacterium album (Prokaryotes > Bacteria > Bacteroidota > Flavobacterium)
Genes are placed on KEGG's reference pathway by orthology. The organism may not use every step.
Class: Metabolism > Metabolism of cofactors and vitamins

Tetrahydrofolate biosynthesis, GTP => THF (module M00126, partly present):
(1) GTP => Formamidopyrimidine nucleoside triphosphate. GTP + H2O <=> Formamidopyrimidine nucleoside triphosphate (R00428, EC 3.5.4.16). Catalysed by GTP cyclohydrolase IA: HYN59_09715.
(2) Formamidopyrimidine nucleoside triphosphate => 2,5-Diaminopyrimidine nucleoside triphosphate. Formamidopyrimidine nucleoside triphosphate + H2O <=> 2,5-Diaminopyrimidine nucleoside triphosphate + Formate (R05046, EC 3.5.4.16). Catalysed by GTP cyclohydrolase IA: HYN59_09715.
(3) 2,5-Diaminopyrimidine nucleoside triphosphate <=> 2,5-Diamino-6-(5'-triphosphoryl-3',4'-trihydroxy-2'-oxopentyl)-amino-4-oxopyrimidine (R05048, EC 3.5.4.16). Catalysed by GTP cyclohydrolase IA: HYN59_09715.
(4) 2,5-Diamino-6-(5'-triphosphoryl-3',4'-trihydroxy-2'-oxopentyl)-amino-4-oxopyrimidine => 7,8-Dihydroneopterin 3'-triphosphate. 7,8-Dihydroneopterin 3'-triphosphate + H2O <=> 2,5-Diamino-6-(5'-triphosphoryl-3',4'-trihydroxy-2'-oxopentyl)-amino-4-oxopyrimidine (R04639, EC 3.5.4.16). Catalysed by GTP cyclohydrolase IA: HYN59_09715.
(5) 7,8-Dihydroneopterin 3'-triphosphate => Dihydroneopterin phosphate. Reaction R04638. No gene is listed for this step.
(6) Dihydroneopterin phosphate => 7,8-Dihydroneopterin. Reaction R04621. No gene is listed for this step.
* Alternative to steps 5-6: 7,8-Dihydroneopterin 3'-triphosphate => 7,8-Dihydroneopterin. 7,8-Dihydroneopterin 3'-triphosphate + 3 H2O <=> 7,8-Dihydroneopterin + 3 Orthophosphate (R04620, EC 3.1.3.1). Catalysed by alkaline phosphatase: HYN59_14125.
(7) 7,8-Dihydroneopterin => 6-(Hydroxymethyl)-7,8-dihydropterin. 7,8-Dihydroneopterin <=> Glycolaldehyde + 6-(Hydroxymethyl)-7,8-dihydropterin (R03504, EC 4.1.2.25). Catalysed by 7,8-dihydroneopterin aldolase/epimerase/oxygenase: folB (HYN59_04505).
(8) 6-(Hydroxymethyl)-7,8-dihydropterin => 6-Hydroxymethyl-7,8-dihydropterin diphosphate. Reaction R03503. No gene is listed for this step.
(9) From the product of step 7: 6-(Hydroxymethyl)-7,8-dihydropterin => Dihydropteroate. 6-(Hydroxymethyl)-7,8-dihydropterin + 4-Aminobenzoate <=> Dihydropteroate + H2O (R03066, EC 2.5.1.15). Catalysed by dihydropteroate synthase: folP (HYN59_14235).
(10) From the product of step 8: 6-Hydroxymethyl-7,8-dihydropterin diphosphate => Dihydropteroate. 6-Hydroxymethyl-7,8-dihydropterin diphosphate + 4-Aminobenzoate <=> Diphosphate + Dihydropteroate (R03067, EC 2.5.1.15). Catalysed by dihydropteroate synthase: folP.
(11) Dihydropteroate => Dihydrofolate. ATP + Dihydropteroate + L-Glutamate <=> ADP + Orthophosphate + Dihydrofolate (R02237, EC 6.3.2.12, 6.3.2.17). Catalysed by dihydrofolate synthase / folylpolyglutamate synthase: HYN59_17655.
(12) Dihydrofolate <=> Tetrahydrofolate. Tetrahydrofolate + NAD+ <=> Dihydrofolate + NADH + H+ (R00936, EC 1.5.1.3). Catalysed by dihydrofolate reductase: HYN59_07520. Alternatively: Tetrahydrofolate + NADP+ <=> Dihydrofolate + NADPH + H+ (R00939, EC 1.5.1.3). Catalysed by dihydrofolate reductase: HYN59_07520.

PreQ1 biosynthesis, GTP => 7-Aminomethyl-7-deazaguanine (module M00988, partly present):
(1) GTP => Formamidopyrimidine nucleoside triphosphate. Reaction R00428 (HYN59_09715), as in step 1 of module M00126.
(2) Formamidopyrimidine nucleoside triphosphate => 2,5-Diaminopyrimidine nucleoside triphosphate. Reaction R05046 (HYN59_09715), as in step 2 of module M00126.
(3) 2,5-Diaminopyrimidine nucleoside triphosphate => 2,5-Diamino-6-(5'-triphosphoryl-3',4'-trihydroxy-2'-oxopentyl)-amino-4-oxopyrimidine. Reaction R05048 (HYN59_09715), as in step 3 of module M00126.
(4) 2,5-Diamino-6-(5'-triphosphoryl-3',4'-trihydroxy-2'-oxopentyl)-amino-4-oxopyrimidine => 7,8-Dihydroneopterin 3'-triphosphate. Reaction R04639 (HYN59_09715), as in step 4 of module M00126.
(5) 7,8-Dihydroneopterin 3'-triphosphate => 6-Carboxy-5,6,7,8-tetrahydropterin. 7,8-Dihydroneopterin 3'-triphosphate + H2O <=> 6-Carboxy-5,6,7,8-tetrahydropterin + Acetaldehyde + Triphosphate (R09959, EC 4.1.2.50). Catalysed by 6-pyruvoyltetrahydropterin/6-carboxytetrahydropterin synthase: HYN59_00835, HYN59_04195.
(6) 6-Carboxy-5,6,7,8-tetrahydropterin => 7-Carboxy-7-carbaguanine. 6-Carboxy-5,6,7,8-tetrahydropterin <=> 7-Carboxy-7-carbaguanine + Ammonia (R10002, EC 4.3.99.3). Catalysed by 7-carboxy-7-deazaguanine synthase: HYN59_01755.
(7) 7-Carboxy-7-carbaguanine => 7-Cyano-7-carbaguanine. Reaction R09978. No gene is listed for this step.
(8) 7-Cyano-7-carbaguanine => 7-Aminomethyl-7-carbaguanine. Reaction R07605. No gene is listed for this step.

Further reactions:
* 7,8-Dihydroneopterin 3'-triphosphate => 6-Pyruvoyltetrahydropterin. 7,8-Dihydroneopterin 3'-triphosphate <=> 6-Pyruvoyltetrahydropterin + Triphosphate (R04286, EC 4.2.3.12). Catalysed by 6-pyruvoyltetrahydropterin/6-carboxytetrahydropterin synthase: HYN59_00835, HYN59_04195.
* GTP => (8S)-3',8-Cyclo-7,8-dihydroguanosine 5'-triphosphate. GTP + S-Adenosyl-L-methionine + Reduced acceptor <=> (8S)-3',8-Cyclo-7,8-dihydroguanosine 5'-triphosphate + 5'-Deoxyadenosine + L-Methionine + Acceptor (R09394, EC 4.1.99.22). Catalysed by GTP 3',8-cyclase: HYN59_04910.
* 7,8-Dihydroneopterin => 7,8-Dihydroxanthopterin. 7,8-Dihydroneopterin + Oxygen <=> 7,8-Dihydroxanthopterin + Formate + Glycolaldehyde (R11037, EC 1.13.11.81). Catalysed by 7,8-dihydroneopterin aldolase/epimerase/oxygenase: folB.
* 7,8-Dihydroneopterin <=> 7,8-Dihydromonapterin (R11073, EC 5.1.99.8). Catalysed by 7,8-dihydroneopterin aldolase/epimerase/oxygenase: folB.
* Dihydrofolate <=> Folate. Dihydrofolate + NAD+ <=> Folate + NADH + H+ (R02235, EC 1.5.1.3). Catalysed by dihydrofolate reductase: HYN59_07520.
* Folate => Tetrahydrofolate. Tetrahydrofolate + 2 NAD+ <=> Folate + 2 NADH + 2 H+ (R00937, EC 1.5.1.3). Catalysed by dihydrofolate reductase: HYN59_07520.
* Tetrahydrofolate <=> THF-L-glutamate. ATP + Tetrahydrofolate + L-Glutamate <=> ADP + Orthophosphate + THF-L-glutamate (R00942, EC 6.3.2.17). Catalysed by dihydrofolate synthase / folylpolyglutamate synthase: HYN59_17655.
* Folate => Tetrahydrofolate. Tetrahydrofolate + 2 NADP+ <=> Folate + 2 NADPH + 2 H+ (R00940, EC 1.5.1.3). Catalysed by dihydrofolate reductase: HYN59_07520.
* Dihydrofolate <=> Folate. Dihydrofolate + NADP+ <=> Folate + NADPH + H+ (R02236, EC 1.5.1.3). Catalysed by dihydrofolate reductase: HYN59_07520.
* Tetrahydrobiopterin => 4a-Hydroxytetrahydrobiopterin. L-Phenylalanine + Tetrahydrobiopterin + Oxygen <=> L-Tyrosine + 4a-Hydroxytetrahydrobiopterin (R07211, EC 1.14.16.1). Catalysed by phenylalanine-4-hydroxylase: HYN59_08115.
* 7,8-Dihydrobiopterin => Tetrahydrobiopterin. Tetrahydrobiopterin + NADP+ <=> 7,8-Dihydrobiopterin + NADPH + H+ (R11765, EC 1.5.1.3). Catalysed by dihydrofolate reductase: HYN59_07520.
* Chorismate => 4-Amino-4-deoxychorismate. Chorismate + L-Glutamine <=> 4-Amino-4-deoxychorismate + L-Glutamate (R01716, EC 2.6.1.85). Catalysed by para-aminobenzoate synthetase component I: HYN59_13080.
* THF-polyglutamate <=> THF-polyglutamate. ATP + THF-polyglutamate(n) + L-Glutamate <=> ADP + Orthophosphate + THF-polyglutamate(n+1) (R04241, EC 6.3.2.17). Catalysed by dihydrofolate synthase / folylpolyglutamate synthase: HYN59_17655.

Compounds on the reference map, across all species:
GTP; Tetrahydrofolate; 5-Phospho-alpha-D-ribose 1-diphosphate; 4-Hydroxybenzoate; Chorismate; Glycolaldehyde; Dihydrobiopterin; Tetrahydrobiopterin; Dihydrofolate; Folate; 4-Aminobenzoate; Sepiapterin; Dihydropteroate; 5,6,7,8-Tetrahydromethanopterin; 6-(Hydroxymethyl)-7,8-dihydropterin; 2,5-Diamino-6-(5-phospho-D-ribosylamino)pyrimidin-4(3H)-one; Pyrimidodiazepine; 7,8-Dihydrobiopterin; THF-polyglutamate; 6-Pyruvoyltetrahydropterin; 6-Lactoyl-5,6,7,8-tetrahydropterin; 6-Hydroxymethyl-7,8-dihydropterin diphosphate; 7,8-Dihydroneopterin; 7,8-Dihydroneopterin 3'-triphosphate; Formamidopyrimidine nucleoside triphosphate; 2,5-Diaminopyrimidine nucleoside triphosphate; Molybdopterin; Dihydroneopterin phosphate; Neopterin; 7,8-Dihydromethanopterin; 2,5-Diamino-6-(5'-triphosphoryl-3',4'-trihydroxy-2'-oxopentyl)-amino-4-oxopyrimidine; Biopterin; THF-L-glutamate; 4-Amino-4-deoxychorismate; 4a-Hydroxytetrahydrobiopterin; 7-Cyano-7-carbaguanine; 7-Aminomethyl-7-carbaguanine; Molybdoenzyme molybdenum cofactor; Precursor Z; Tetrahydrosarcinapterin; Adenylated molybdopterin; Guanylyl molybdenum cofactor; 6-Carboxy-5,6,7,8-tetrahydropterin; 7-Carboxy-7-carbaguanine; L-threo-Tetrahydrobiopterin; 4-(beta-D-Ribofuranosyl)aniline 5'-phosphate; N-[(7,8-Dihydropterin-6-yl)methyl]-4-(beta-D-ribofuranosyl)aniline 5'-phosphate; 7,8-Dihydroneopterin 2'-phosphate; 7,8-Dihydroneopterin 2',3'-cyclic phosphate; 5,6,7,8-Tetrahydromonapterin; 7,8-Dihydromonapterin; 7,8-Dihydroxanthopterin; 7,8-Dihydromonapterin 3'-triphosphate; 4-(beta-D-Ribofuranosyl)phenol 5'-phosphate; (8S)-3',8-Cyclo-7,8-dihydroguanosine 5'-triphosphate; Cytidylyl molybdenum cofactor; Thio-molybdenum cofactor; 6-(1'-Hydroxy-2'-oxopropyl)-tetrahydropterin

Related pathways:
* Purine metabolism; Benzoate degradation; Phenylalanine, tyrosine and tryptophan biosynthesis; One carbon pool by folate; Methane metabolism
